Organism: Saccharopolyspora rectivirgula. Proteins placed by automatic annotation (unreviewed entries).

Sub-pathway: L-glutamate from L-proline
Step 1 of 2: proline dehydrogenase (EC 1.5.5.2). Genes: GU90_08070 (A0A073BAD9)
  L-proline + a quinone = (S)-1-pyrroline-5-carboxylate + a quinol + H(+) [RHEA:23784]
Step 2 of 2: L-glutamate gamma-semialdehyde dehydrogenase (EC 1.2.1.88). Genes: GU90_08075 (I0JV80)
  L-glutamate 5-semialdehyde + NAD(+) + H2O = L-glutamate + NADH + 2 H(+) [RHEA:30235]

Pathway: L-proline degradation into L-glutamate (amino-acid degradation) in Saccharopolyspora rectivirgula.
